# Pyruvate metabolism - Ligilactobacillus ruminis
KEGG pathway lrm00620
Organism: Ligilactobacillus ruminis (Prokaryotes > Bacteria > Bacilli > Ligilactobacillus)
Projected from a reference pathway through KEGG orthologs, so not all of it need apply to this organism.
Class: Metabolism > Carbohydrate metabolism

[Phosphate acetyltransferase-acetate kinase pathway, acetyl-CoA => acetate (module M00579, complete in this genome)]
(1) Acetyl-CoA <=> Acetyl phosphate. Acetyl-CoA + Orthophosphate <=> CoA + Acetyl phosphate (R00230, EC 2.3.1.8). Catalysed by phosphate acetyltransferase: pta (LRC_06550).
(2) Acetyl phosphate <=> Acetate. ATP + Acetate <=> ADP + Acetyl phosphate (R00315, EC 2.7.2.1). Catalysed by acetate kinase: ackA (LRC_04140), ackA (LRC_14290).

[Further reactions]
- Phosphoenolpyruvate => Pyruvate. ATP + Pyruvate <=> ADP + Phosphoenolpyruvate (R00200, EC 2.7.1.40). Catalysed by pyruvate kinase: LRC_08170.
- Acetyl phosphate => Acetate. Acetyl phosphate + H2O <=> Acetate + Orthophosphate (R00317, EC 3.6.1.7). Catalysed by acylphosphatase: acyP (LRC_10520), LRC_13810.
- Acetyl-CoA + Formate <=> Pyruvate. Acetyl-CoA + Formate <=> CoA + Pyruvate (R00212, EC 2.3.1.54). Catalysed by formate C-acetyltransferase: pflB (LRC_00330).
- Pyruvate => Oxaloacetate. ATP + Pyruvate + HCO3- <=> ADP + Orthophosphate + Oxaloacetate (R00344, EC 6.4.1.1). Catalysed by pyruvate carboxylase: pyc (LRC_12640).
- Acetyl-CoA => Malonyl-CoA. ATP + Acetyl-CoA + HCO3- <=> ADP + Orthophosphate + Malonyl-CoA (R00742, EC 6.4.1.2). Catalysed by acetyl-CoA carboxylase, biotin carboxylase subunit: accC (LRC_14080); acetyl-CoA carboxylase carboxyl transferase subunit alpha: accA (LRC_14060); acetyl-CoA carboxylase carboxyl transferase subunit beta: accD (LRC_14070); acetyl-CoA carboxylase biotin carboxyl carrier protein: accB (LRC_14100).
- (R)-Lactate <=> Pyruvate. (R)-Lactate + NAD+ <=> Pyruvate + NADH + H+ (R00704, EC 1.1.1.28). Catalysed by D-lactate dehydrogenase: LRC_08130.
- Oxaloacetate <=> Phosphoenolpyruvate. ATP + Oxaloacetate <=> ADP + Phosphoenolpyruvate + CO2 (R00341, EC 4.1.1.49). Catalysed by phosphoenolpyruvate carboxykinase (ATP): pckA (LRC_07570).
- Phosphoenolpyruvate => Pyruvate. Nucleoside triphosphate + Pyruvate <=> NDP + Phosphoenolpyruvate (R02320, EC 2.7.1.40). Catalysed by pyruvate kinase: LRC_08170.
- (S)-Lactate <=> Pyruvate. (S)-Lactate + NAD+ <=> Pyruvate + NADH + H+ (R00703, EC 1.1.1.27). Catalysed by L-lactate dehydrogenase: hicD (LRC_03190), ldh (LRC_03460).
- Acetaldehyde <=> Acetyl-CoA. Acetaldehyde + CoA + NAD+ <=> Acetyl-CoA + NADH + H+ (R00228, EC 1.2.1.10). Catalysed by acetaldehyde dehydrogenase / alcohol dehydrogenase: LRC_16710, LRC_17730.
- Ethanol <=> Acetaldehyde. Ethanol + NAD+ <=> Acetaldehyde + NADH + H+ (R00754, EC 1.1.1.1). Catalysed by acetaldehyde dehydrogenase / alcohol dehydrogenase: LRC_16710, LRC_17730.
- (R)-S-Lactoylglutathione <=> Methylglyoxal. (R)-S-Lactoylglutathione <=> Glutathione + Methylglyoxal (R02530, EC 4.4.1.5). Catalysed by lactoylglutathione lyase: LRC_00490.

[Compounds on the reference map, across all species]
Pyruvate; Acetyl-CoA; Acetate; Oxaloacetate; Succinate; Formate; Thiamin diphosphate; Phosphoenolpyruvate; Malonyl-CoA; Acetaldehyde; Fumarate; (S)-Malate; (S)-Lactate; Acetyl phosphate; (R)-Lactate; Acetoacetyl-CoA; (S)-Lactaldehyde; Ethanol; Methylglyoxal; (R)-Lactaldehyde; (R)-2-Hydroxybutane-1,2,4-tricarboxylate; (R)-2-Ethylmalate; alpha-Isopropylmalate; Acetylenedicarboxylate; (R)-S-Lactoylglutathione; 2-Hydroxyethylenedicarboxylate; 2-(alpha-Hydroxyethyl)thiamine diphosphate; Acetyl adenylate; 2-Propylmalate; Enzyme N6-(lipoyl)lysine; Enzyme N6-(dihydrolipoyl)lysine; [Dihydrolipoyllysine-residue acetyltransferase] S-acetyldihydrolipoyllysine

[Modules complete in this genome]
- Phosphate acetyltransferase-acetate kinase pathway, acetyl-CoA => acetate (M00579)

[Related pathways]
- Glycolysis / Gluconeogenesis; Citrate cycle (TCA cycle); Fatty acid biosynthesis; Alanine, aspartate and glutamate metabolism; Glycine, serine and threonine metabolism; Valine, leucine and isoleucine biosynthesis; Lysine biosynthesis; Glyoxylate and dicarboxylate metabolism; Propanoate metabolism; Butanoate metabolism; Nicotinate and nicotinamide metabolism
